Pathway: Biosynthesis of various plant secondary metabolites - Candidatus Accumulibacter cognatus
KEGG pathway acog00999
Organism: Candidatus Accumulibacter cognatus (Prokaryotes > Bacteria > Betaproteobacteria > Accumulibacter)
Genes are placed on KEGG's reference pathway by orthology. The organism may not use every step.
Only part of this genome's gene assignments is listed here.
Class: Metabolism > Biosynthesis of other secondary metabolites

Reactions:
  3-Dehydroshikimate => 3,5-Dehydroshikimate. 3-Dehydroshikimate + NADP+ <=> 3,5-Dehydroshikimate + NADPH + H+ (R12885, EC 1.1.1.25). Catalysed by shikimate dehydrogenase: aroE (HWD57_07905).
